Pyridoxal 5'-phosphate salvage in Aliiroseovarius crassostreae

Class: Cofactor metabolism. Proteins placed by automatic annotation (unreviewed entries).

Sub-pathway: pyridoxal 5'-phosphate from pyridoxine 5'-phosphate
Step 1 of 1: pyridoxal 5'-phosphate synthase (EC 1.4.3.5). Genes: pdxH (AKJ29_04605, A0A0N8IB22)
  pyridoxine 5'-phosphate + O2 = pyridoxal 5'-phosphate + H2O2 [RHEA:15149]
  pyridoxamine 5'-phosphate + O2 + H2O = pyridoxal 5'-phosphate + H2O2 + NH4(+) [RHEA:15817]
